L-kynurenine degradation in Microbispora rosea

Class: Amino-acid degradation. Proteins placed by automatic annotation (unreviewed entries).

Sub-pathway: L-alanine and anthranilate from L-kynurenine
Step 1 of 1: kynureninase (EC 3.7.1.3). Genes: kynU (SAMN05421833_14411, A0A1N7HD03)
  3-hydroxy-L-kynurenine + H2O = 3-hydroxyanthranilate + L-alanine + H(+) [RHEA:25143]
  L-kynurenine + H2O = anthranilate + L-alanine + H(+) [RHEA:16813]
